L-tyrosine biosynthesis in Streptomyces violaceusniger

Class: Amino-acid biosynthesis. Proteins placed by automatic annotation (unreviewed entries).

Sub-pathway: (4-hydroxyphenyl)pyruvate from prephenate (NAD(+) route)
Step 1 of 1: prephenate dehydrogenase (EC 1.3.1.12). Genes: SVIO_031490 (A0A4D4L041)
  prephenate + NAD(+) = 3-(4-hydroxyphenyl)pyruvate + CO2 + NADH [RHEA:13869]
